GDP-alpha-D-mannose biosynthesis in Tursiops truncatus

Class: Nucleotide-sugar biosynthesis. Proteins placed by automatic annotation (unreviewed entries).

Sub-pathway: alpha-D-mannose 1-phosphate from D-fructose 6-phosphate
Step 1 of 2: mannose-6-phosphate isomerase (EC 5.3.1.8). Genes: MPI (A0A2U3UZI3)
  D-mannose 6-phosphate = D-fructose 6-phosphate [RHEA:12356]
Step 2 of 2: phosphomannomutase (EC 5.4.2.8). Genes: PMM2 (A0A6J3Q3K7), PMM1 (A0A6J3S5M1)
  alpha-D-mannose 1-phosphate = D-mannose 6-phosphate [RHEA:11140]

Sub-pathway: GDP-alpha-D-mannose from alpha-D-mannose 1-phosphate (GTP route)
Step 1 of 1: mannose-1-phosphate guanylyltransferase (EC 2.7.7.13). Genes: GMPPB (A0A2U3V163)
  alpha-D-mannose 1-phosphate + GTP + H(+) = GDP-alpha-D-mannose + diphosphate [RHEA:15229]
